Organism: Ovis aries

Receptors in cell-cell communication lists:
1. BDKRB1: listed by ConnectomeDB2025; inferred from the human pair; PMID 10422787, 34518695, 8063797, 9111052
2. BDKRB2: listed by ConnectomeDB2025; inferred from the human pair; PMID 34518695, 35132089, 8302267
3. GP1BA: listed by ConnectomeDB2025; inferred from the human pair; PMID 9269768
4. ITGAM: listed by ConnectomeDB2025; inferred from the human pair; PMID 10845911
5. ITGB2 (Integrin beta-2): listed by ConnectomeDB2025; inferred from the human pair; PMID 10845911
6. PLAUR: listed by ConnectomeDB2025; inferred from the human pair; PMID 14764580
7. RXFP4: listed by ConnectomeDB2025; inferred from the human pair; PMID 14530218

Ligand: KNG1